A KEGG organism pathway
Organism: Mycobacterium adipatum (Prokaryotes > Bacteria > Actinomycetota > Mycobacterium)
Derived from the reference map by orthology, which does not show that the pathway is active here.
Only part of this genome's gene assignments is listed here.

## Reactions
- Chorismate <=> Isochorismate (R01717, EC 5.4.4.2). Catalysed by isochorismate synthase: A7U43_22800.
- 2,3-Dihydroxybenzoate => Enterochelin. 6 ATP + 3 2,3-Dihydroxybenzoate + 3 L-Serine <=> Enterochelin + 6 AMP + 6 Diphosphate (R07644, EC 6.3.2.14). Catalysed by enterobactin synthetase component D / holo-[acyl-carrier protein] synthase: A7U43_19255.

## Other genes on the map
- A7U43_12655: 2,3-dihydroxybenzoate-AMP ligase [K04787; EC 6.3.2.-]
- A7U43_12685: non-ribosomal peptide synthetase [K04792]

This pathway is Biosynthesis of siderophore group nonribosomal peptides - Mycobacterium adipatum.
KEGG pathway madi01053
Class: Metabolism > Metabolism of terpenoids and polyketides
